Benzoate degradation - Sideroxydans lithotrophicus
KEGG pathway slt00362
Organism: Sideroxydans lithotrophicus (Prokaryotes > Bacteria > Betaproteobacteria > Sideroxydans)
Projected from a reference pathway through KEGG orthologs, so not all of it need apply to this organism.
Class: Metabolism > Xenobiotics biodegradation and metabolism

## Reactions
Cyclohexane-1-carboxylate => trans-4-Hydroxycyclohexanecarboxylate. Cyclohexane-1-carboxylate + 2 Reduced ferredoxin + Oxygen + 2 H+ <=> trans-4-Hydroxycyclohexanecarboxylate + 2 Oxidized ferredoxin + H2O (R13327, EC 1.14.15.40). Catalysed by 3-phenylpropionate/trans-cinnamate dioxygenase ferredoxin reductase component: Slit_2276; ferredoxin, 2Fe-2S: Slit_2250.
2-Hydroxymuconate <=> gamma-Oxalocrotonate (R03966, EC 5.3.2.6). Catalysed by 4-oxalocrotonate tautomerase: Slit_2947.
3-Oxoadipyl-CoA => Succinyl-CoA + Acetyl-CoA. Succinyl-CoA + Acetyl-CoA <=> CoA + 3-Oxoadipyl-CoA (R00829, EC 2.3.1.16). Catalysed by acetyl-CoA acyltransferase: Slit_1850.
3-Hydroxypimeloyl-CoA => 3-Oxopimeloyl-CoA. 3-Hydroxypimeloyl-CoA + NAD+ <=> 3-Oxopimeloyl-CoA + NADH + H+ (R05305, EC 1.1.1.35). Catalysed by 3-hydroxyacyl-CoA dehydrogenase: Slit_1856.
3-Oxopimeloyl-CoA => Glutaryl-CoA. 3-Oxopimeloyl-CoA + CoA <=> Glutaryl-CoA + Acetyl-CoA (R05586, EC 2.3.1.16). Catalysed by acetyl-CoA acyltransferase: Slit_1850.
Acetoacetyl-CoA => Acetyl-CoA. 2 Acetyl-CoA <=> CoA + Acetoacetyl-CoA (R00238, EC 2.3.1.16). Catalysed by acetyl-CoA acyltransferase: Slit_1850.

## Compounds on the reference map, across all species
Pyruvate; Acetyl-CoA; Oxaloacetate; Acetaldehyde; Catechol; Succinyl-CoA; Phenol; 4-Hydroxybenzoate; Benzoate; 2,3-Dihydroxybenzoate; 3,4-Dihydroxybenzoate; Acetoacetyl-CoA; Benzoyl-CoA; Glutaryl-CoA; Hydroquinone; 3-Hydroxybenzoate; 2-Hydroxy-2,4-pentadienoate; 2,5-Dihydroxybenzoate; 2-Hydroxymuconate semialdehyde; 3-Oxoadipate; Crotonoyl-CoA; Pimeloyl-CoA; (S)-3-Hydroxybutanoyl-CoA; 3-Carboxy-cis,cis-muconate; 2-Carboxy-2,5-dihydro-5-oxofuran-2-acetate; Benzene; Resorcinol; 2-Maleylacetate; 3-Oxoadipyl-CoA; Glutaconyl-1-CoA; cis,cis-Muconate; 2-Hydroxymuconate; 4-Methoxybenzoate; Benzene-1,2,4-triol; 4-Hydroxybenzoyl-CoA; gamma-Oxalocrotonate; 2-Oxo-2,3-dihydrofuran-5-acetate; 4-Hydroxy-2-oxopentanoate; 2-Pyrone-4,6-dicarboxylate; 3-Hydroxy-cis,cis-muconate; 4-Oxocyclohexanecarboxylate; cis-1,2-Dihydrobenzene-1,2-diol; 4-Carboxy-4-hydroxy-2-oxoadipate; (1E,3E)-4-Hydroxybuta-1,3-diene-1,2,4-tricarboxylate; trans-4-Hydroxycyclohexanecarboxylate; (1E)-4-Oxobut-1-ene-1,2,4-tricarboxylate; 3-Carboxy-2-hydroxymuconate semialdehyde; 4-Carboxy-2-hydroxymuconate semialdehyde; 3-Carboxy-2,5-dihydro-5-oxofuran-2-acetate; 2-Hydroxy-2-hydropyrone-4,6-dicarboxylate; Parapyruvate; 4-Methylene-2-oxoglutarate; (1R,6S)-1,6-Dihydroxycyclohexa-2,4-diene-1-carboxylate; Cyclohexa-1,5-diene-1-carbonyl-CoA; 2-Aminobenzenesulfonate; 3-Sulfocatechol; 3-Hydroxypimeloyl-CoA; 3-Oxopimeloyl-CoA; 6-Carboxyhex-2-enoyl-CoA; 6-Hydroxycyclohex-1-ene-1-carbonyl-CoA; Cyclohexa-2,5-diene-1-carbonyl-CoA; Cyclohexa-1,4-diene-1-carbonyl-CoA; Cyclohex-1-ene-1-carbonyl-CoA; 2-Hydroxycyclohexane-1-carbonyl-CoA; 2-Oxocyclohexane-1-carbonyl-CoA; 6-Oxocyclohex-1-ene-1-carbonyl-CoA; Cyclohexane-1-carboxylate; Cyclohexane-1-carbonyl-CoA; 5-Carboxy-2-pentenoyl-CoA; (S)-5-Oxo-2,5-dihydrofuran-2-acetate; 3,4-Didehydroadipyl-CoA; 3,4-Didehydroadipyl-CoA semialdehyde; 2,3-Epoxy-2,3-dihydrobenzoyl-CoA; 2,6-Dihydroxybenzoate; cis-4-Hydroxycyclohexane-1-carboxylate; 4-Oxocyclohex-2-ene-1-carboxylate; 4-Oxocyclohex-2,5-dienecarboxylate

## Related pathways
Glycolysis / Gluconeogenesis; Citrate cycle (TCA cycle); Tyrosine metabolism; Phenylalanine metabolism; Aminobenzoate degradation; Folate biosynthesis
